Tetrahydrofolate biosynthesis in Marisediminitalea lipolytica

Class: Cofactor biosynthesis. Proteins placed by automatic annotation (unreviewed entries).

Sub-pathway: 2-amino-4-hydroxy-6-hydroxymethyl-7,8-dihydropteridine diphosphate from 7,8-dihydroneopterin triphosphate
Step 3 of 4: dihydroneopterin aldolase (EC 4.1.2.25). Genes: BFC17_19285 (A0A1E8FF69)
  7,8-dihydroneopterin = 6-hydroxymethyl-7,8-dihydropterin + glycolaldehyde [RHEA:10540]

Sub-pathway: 7,8-dihydrofolate from 2-amino-4-hydroxy-6-hydroxymethyl-7,8-dihydropteridine diphosphate and 4-aminobenzoate
Step 1 of 2: dihydropteroate synthase (EC 2.5.1.15). Genes: BFC17_15920 (A0A1E8FGI0)
  (7,8-dihydropterin-6-yl)methyl diphosphate + 4-aminobenzoate = 7,8-dihydropteroate + diphosphate [RHEA:19949]
Step 2 of 2: tetrahydrofolate synthase (EC 6.3.2.17); dihydrofolate synthase (EC 6.3.2.12). Genes: BFC17_14395 (A0A1E8FGA0)
  (6S)-5,6,7,8-tetrahydrofolyl-(gamma-L-Glu)(n) + L-glutamate + ATP = (6S)-5,6,7,8-tetrahydrofolyl-(gamma-L-Glu)(n+1) + ADP + phosphate + H(+) [RHEA:10580]
  7,8-dihydropteroate + L-glutamate + ATP = 7,8-dihydrofolate + ADP + phosphate + H(+) [RHEA:23584]
  (6R)-5,10-methylenetetrahydrofolyl-(gamma-L-Glu)(n) + L-glutamate + ATP = (6R)-5,10-methylenetetrahydrofolyl-(gamma-L-Glu)(n+1) + ADP + phosphate + H(+) [RHEA:51912]
  10-formyltetrahydrofolyl-(gamma-L-Glu)(n) + L-glutamate + ATP = 10-formyltetrahydrofolyl-(gamma-L-Glu)(n+1) + ADP + phosphate + H(+) [RHEA:51904]

Sub-pathway: 5,6,7,8-tetrahydrofolate from 7,8-dihydrofolate
Step 1 of 1: dihydrofolate reductase (EC 1.5.1.3). Genes: BFC17_17975 (A0A1E8FGD5)
  (6S)-5,6,7,8-tetrahydrofolate + NADP(+) = 7,8-dihydrofolate + NADPH + H(+) [RHEA:15009]

Not placed at a step:
Other members. Genes: BFC17_19290 (A0A1E8FE18), BFC17_09305 (A0A1E8FJN1)
